Biosynthesis of various antibiotics - Thalassomonas actiniarum
KEGG pathway tact00998
Organism: Thalassomonas actiniarum (Prokaryotes > Bacteria > other Gammaproteobacteria > Thalassomonas)
Genes are placed on KEGG's reference pathway by orthology. The organism may not use every step.
Class: Metabolism > Biosynthesis of other secondary metabolites

[Reactions]
  Anthraniloyl-CoA => 2-Methylquinolin-4-ol. Anthraniloyl-CoA + 2 Malonyl-CoA <=> 2-Methylquinolin-4-ol + 3 CO2 + 3 CoA (R12049, EC 2.3.1.-). Catalysed by acyl carrier protein: acpP (SG35_016785), SG35_001420.
  O-Phospho-L-serine => N-[(2S)-2-Amino-2-carboxyethyl]-L-glutamate. O-Phospho-L-serine + L-Glutamate <=> N-[(2S)-2-Amino-2-carboxyethyl]-L-glutamate + Orthophosphate (R11705, EC 2.5.1.140). Catalysed by N-(2-amino-2-carboxyethyl)-L-glutamate synthase: sbnA (SG35_025365), sbnA (SG35_003590).
  N-[(2S)-2-Amino-2-carboxyethyl]-L-glutamate => L-2,3-Diaminopropanoate. N-[(2S)-2-Amino-2-carboxyethyl]-L-glutamate + NAD+ + H2O <=> 2-Oxoglutarate + L-2,3-Diaminopropanoate + NADH + H+ (R11655, EC 1.5.1.51). Catalysed by N-[(2S)-2-amino-2-carboxyethyl]-L-glutamate dehydrogenase: sbnB (SG35_003595).
